methylerythritol phosphate pathway II

Organism: Zea mays Tzi8
Source: MaizeGDB_E2P2_Tzi8 E2P2 pathway table (computationally predicted pathway/genome database)

Reactions in order:
1. H+ + pyruvate + D-glyceraldehyde 3-phosphate => 1-deoxy-D-xylulose 5-phosphate + CO2 (EC 2.2.1.7; DXS-RXN)
   enzyme: 1-deoxy-D-xylulose-5-phosphate synthase, encoded by Zm00042ab301220, Zm00042ab315970, Zm00042ab394530
2. 1-deoxy-D-xylulose 5-phosphate + NADPH + H+ => 2-C-methyl-D-erythritol 4-phosphate + NADP+ (EC 1.1.1.267; DXPREDISOM-RXN)
   enzyme: 1-deoxy-D-xylulose-5-phosphate reductoisomerase, encoded by Zm00042ab129790, Zm00042ab315970, Zm00042ab349620
3. H+ + 2-C-methyl-D-erythritol 4-phosphate + CTP => 4-(cytidine 5'-diphospho)-2-C-methyl-D-erythritol + diphosphate (EC 2.7.7.60; 2.7.7.60-RXN)
   enzyme: 2-C-methyl-D-erythritol 4-phosphate cytidylyltransferase, encoded by Zm00042ab149880, Zm00042ab382710
4. 4-(cytidine 5'-diphospho)-2-C-methyl-D-erythritol + ATP => H+ + 2-phospho-4-(cytidine 5'-diphospho)-2-C-methyl-D-erythritol + ADP (EC 2.7.1.148; 2.7.1.148-RXN)
   enzyme: 4-(cytidine 5'-diphospho)-2-C-methyl-D-erythritol kinase, encoded by Zm00042ab049790, Zm00042ab155350, Zm00042ab299960
5. 2-phospho-4-(cytidine 5'-diphospho)-2-C-methyl-D-erythritol => 2-C-methyl-D-erythritol-2,4-cyclodiphosphate + CMP (EC 4.6.1.12; RXN0-302)
   enzyme: 2-C-methyl-D-erythritol 2,4-cyclodiphosphate synthase, encoded by Zm00042ab195170, Zm00042ab261450
6. 2-C-methyl-D-erythritol-2,4-cyclodiphosphate + 2 reduced ferredoxin [iron-sulfur] cluster + H+ => (E)-4-hydroxy-3-methylbut-2-en-1-yl diphosphate + 2 oxidized ferredoxin [iron-sulfur] cluster + H2O (EC 1.17.7.1; RXN0-882)
   enzyme: (E)-4-hydroxy-3-methylbut-2-enyl-diphosphate synthase (ferredoxin), encoded by Zm00042ab257230
7. (E)-4-hydroxy-3-methylbut-2-en-1-yl diphosphate + 2 reduced ferredoxin [iron-sulfur] cluster + 2 H+ => 3-methylbut-3-en-1-yl diphosphate + 2 oxidized ferredoxin [iron-sulfur] cluster + H2O (EC 1.17.7.4; ISPH2-RXN)
   no enzyme is linked to this step in the database
8. 3-methylbut-3-en-1-yl diphosphate <=> prenyl diphosphate (EC 5.3.3.2; IPPISOM-RXN)
   enzyme: isopentenyl-diphosphate Delta-isomerase, encoded by Zm00042ab200540, Zm00042ab301460, Zm00042ab338940, Zm00042ab365650
9. (E)-4-hydroxy-3-methylbut-2-en-1-yl diphosphate + 2 reduced ferredoxin [iron-sulfur] cluster + 2 H+ => prenyl diphosphate + 2 oxidized ferredoxin [iron-sulfur] cluster + H2O (EC 1.17.7.4; RXN0-884)
   enzyme: 4-hydroxy-3-methylbut-2-enyl diphosphate reductase, encoded by Zm00042ab057850
   follows step 6

Genes (18): Zm00042ab301220, Zm00042ab315970, Zm00042ab394530, Zm00042ab129790, Zm00042ab349620, Zm00042ab149880, Zm00042ab382710, Zm00042ab049790, Zm00042ab155350, Zm00042ab299960, Zm00042ab195170, Zm00042ab261450, Zm00042ab257230, Zm00042ab200540, Zm00042ab301460, Zm00042ab338940, Zm00042ab365650, Zm00042ab057850

Identifier: PWY-7560
Synonyms: nonmevalonate isopentenyl diphosphate biosynthesis; methylerythritol phosphate degradation; MEP degradation; deoxyxylulose phosphate pathway; DOXP pathway; Rohmer pathway; isopentenyl diphosphate biosynthesis -- mevalonate-independent; nonmevalonate isoprenoid pathway; MEP pathway
Pathway class: Methylerythritol Phosphate Pathways
Linked pathways: pyruvate -> Glycolysis; D-glyceraldehyde 3-phosphate -> Glycolysis; 3-methylbut-3-en-1-yl diphosphate -> geranyl diphosphate biosynthesis -> Polyprenyl Biosynthesis
Evidence in the reference record: computational

Summary (from the reference record of this pathway):
General Background The biosynthesis of isopentenyl diphosphate (IPP) can occur via two distinct routes: the mevalonate pathway I (MVA pathway) and the methylerythritol phosphate pathway I (MEP pathway, this pathway) [PMID 11078528]. In the former, IPP is synthesized from the condensation of three acetyl-CoA molecules; in the MEP pathway IPP is synthesized via the condensation of pyruvate and D-glyceraldehyde 3-phosphate. For many years, the MVA pathway was considered to be the sole source of IPP in all living organisms. However, several inconsistencies led to the discovery of the MEP pathway in bacteria and plants. In plants the MVA pathway is located in the cytosol whilst the MEP pathway is found in plastids. The MEP pathway is present in most eubacteria, unicellular green algae, the chloroplasts of phototrophic organisms and some unicellular eukaryotes related to photosynthetic phyla, such as the Plasmodium parasites [PMID 15473867]. About This Pathway Isopentenyl diphosphate (IPP) and its isomer dimethylallyl diphosphate (DMAPP) are the fundamental units in isoprenoid biosynthesis. Both are produced from D-glyceraldehyde 3-phosphate and pyruvate via this pathway. D-glyceraldehyde-3-phosphate and pyruvate are initially combined to yield 1-deoxy-D-xylulose 5-phosphate (DOXP). DOXP is then rearranged and reduced to generate the pathway's namesake compound, 2-C-methyl-D-erythritol 4-phosphate (MEP). Interestingly, two rather different enzymes, that share no sequence homology, are able to catalyze this reaction - the DXR enzymes, and the DRL (DXR-like) enzymes [PMID 20660776]. In the third reaction MEP is converted into 4-(cytidine 5'-diphospho)-2-C-methyl-D-erythritol, which is subsequently phosphorylated at the 2 position hydroxy group, yielding 2-phospho-4-(cytidine 5'-diphospho)-2-C-methyl-D-erythritol. This product is then converted into 2-C-methyl-D-erythritol-2,4-cyclodiphosphate. Subsequently, it is reduced to generate 1-hydroxy-2-methyl-2-(E)-butenyl 4-diphosphate [PMID 12198182]. This diphosphate compound is converted by a single enzyme into a 5-6:1 ratio of IPP and DMAPP in the final step. In Escherichia coli this ratio is subsequently adjusted to 3:7 by isopentenyl diphosphate isomerase. IPP and DMAPP serve as the basic building blocks of polyisoprenoid biosynthesis. The difference between this pathway variant and the bacterial variant described in methylerythritol phosphate pathway I is the conversion of 1-hydroxy-2-methyl-2-(E)-butenyl 4-diphosphate to 2-C-methyl-D-erythritol-2,4-cyclodiphosphate. In this variant, that enzyme utilizes ferredoxin as the electron donor (EC 1.17.7.1, (E)-4-hydroxy-3-methylbut-2-enyl-diphosphate synthase (ferredoxin)), while in the other variant the enzyme utilizes flavodoxin (EC-1.17.7.b). This pathway, which is not present in humans, is involved in production of phosphate-containing antigens recognized by γ-δ T lymphocytes [PMID 11675382].
